Erythritol degradation in Gillisella taibaishanensis

Class: Carbohydrate metabolism. Proteins placed by automatic annotation (unreviewed entries).

Member: L-erythrulose-1-phosphate isomerase (EC 5.3.1.33). Genes: tpiA (BJF91_10180, A0A1Q9AB31)
  L-erythrulose 1-phosphate = D-erythrulose 4-phosphate [RHEA:49588]
